Pathway: Sulfur relay system - Zophobihabitans entericus
KEGG pathway orb04122
Organism: Zophobihabitans entericus (Prokaryotes > Bacteria > other Gammaproteobacteria > Zophobihabitans)
Projected from a reference pathway through KEGG orthologs, so not all of it need apply to this organism.
Class: Genetic Information Processing > Folding, sorting and degradation

[Interactions and regulation (reference wiring, genes placed by orthology)]
* IPMB12_02720 [iscS] activates tusA.
* tusA activates tusD.
* tusD activates tusC and IPMB12_04815 [tusE].
* IPMB12_04815 [tusE] activates mnmA by binding.
* moaD binds IPMB12_05775 [moeB].
* moaD activates moaE.
* IPMB12_02720 [iscS] activates IPMB12_05775 [moeB].
* dsrH activates tusC.
* IPMB12_02720 [iscS] activates thiI.

[Genes]
* IPMB12_02720: IscS subfamily cysteine desulfurase [K04487; EC 2.8.1.7]
* tusA (IPMB12_04195): sulfurtransferase TusA [K04085; EC 2.8.1.-]
* dsrH (IPMB12_01700): sulfurtransferase complex subunit TusB [K07237]
* tusC (IPMB12_01495): sulfurtransferase complex subunit TusC [K07236]
* tusD (IPMB12_01490): sulfurtransferase complex subunit TusD [K07235; EC 2.8.1.-]
* IPMB12_04815: TusE/DsrC/DsvC family sulfur relay protein [K11179; EC 2.8.1.-]
* mnmA (IPMB12_05900): tRNA 2-thiouridine(34) synthase MnmA [K00566; EC 2.8.1.13]
* moaE (IPMB12_08855): molybdopterin synthase catalytic subunit MoaE [K03635; EC 2.8.1.12]
* moaA (IPMB12_03605): GTP 3',8-cyclase MoaA [K03639; EC 4.1.99.22]
* moaD (IPMB12_08850): molybdopterin synthase sulfur carrier subunit [K03636]
* IPMB12_05775: molybdopterin-synthase adenylyltransferase MoeB [K21029; EC 2.7.7.80]
* moaC (IPMB12_08845): cyclic pyranopterin monophosphate synthase MoaC [K03637; EC 4.6.1.17]
* mog (IPMB12_11845): molybdopterin adenylyltransferase [K03831; EC 2.7.7.75]
* thiI (IPMB12_11465): tRNA 4-thiouridine(8) synthase ThiI [K03151; EC 2.8.1.4]
